Biotin biosynthesis in Roseateles depolymerans KCTC 42856

Genome GCF_001483865.1 (Betaproteobacteria); 6 of 8 orthologous groups present.

- UbiE, Ubiquinone/menaquinone biosynthesis C-methylase UbiE/MenG (COG2226): RD2015_RS02320 (WP_083525261.1, 259 aa), RD2015_RS05125 (WP_083525998.1, 391 aa), RD2015_RS09830 (WP_198164938.1, 203 aa), RD2015_RS17010 (WP_058935925.1, 230 aa), RD2015_RS18665 (WP_083525784.1, 323 aa), RD2015_RS19395 (WP_058937560.1, 243 aa), RD2015_RS20250 (WP_058936460.1, 241 aa), RD2015_RS21825 (WP_058936701.1, 211 aa), RD2015_RS22945 (WP_058936876.1, 194 aa)
- BioF, 7-keto-8-aminopelargonate synthetase (COG0156; EC 2.3.1.47): RD2015_RS14860 (WP_058935557.1, 407 aa), RD2015_RS21675 (WP_058936677.1, 401 aa)
  6-carboxyhexanoyl-[ACP] + L-alanine + H(+) = (8S)-8-amino-7-oxononanoate + holo-[ACP] + CO2
- BioA, Adenosylmethionine-8-amino-7-oxononanoate aminotransferase (COG0161; EC 2.6.1.62): RD2015_RS14230 (WP_058935454.1, 438 aa), RD2015_RS21680 (WP_058936678.1, 439 aa)
  (8S)-8-amino-7-oxononanoate + S-adenosyl-L-methionine = S-adenosyl-4-methylsulfanyl-2-oxobutanoate + (7R,8S)-7,8-diammoniononanoate
- BioD, Dethiobiotin synthetase (COG0132; EC 6.3.3.3): RD2015_RS21670 (WP_058936676.1, 243 aa)
  (7R,8S)-7,8-diammoniononanoate + CO2 + ATP = (4R,5S)-dethiobiotin + ADP + phosphate + 3 H(+)
- BioB, Biotin synthase (COG0502; EC 2.8.1.6): RD2015_RS21665 (WP_083525886.1, 368 aa)
  (4R,5S)-dethiobiotin + (sulfur carrier)-SH + 2 reduced [2Fe-2S]-[ferredoxin] + 2 S-adenosyl-L-methionine = (sulfur carrier)-H + biotin + 2 5'-deoxyadenosine + 2 L-methionine + 2 oxidized [2Fe-2S]-[ferredoxin]
- BirA2, Biotin-protein ligase (COG0340; EC 6.3.4.15): RD2015_RS22645 (WP_058936832.1, 336 aa)
  biotin + L-lysyl-[protein] + ATP = N(6)-biotinyl-L-lysyl-[protein] + AMP + diphosphate + H(+)
Not found in this genome: CypX (COG2124), BioW (COG1424)
